Organism: Ktedonosporobacter rubrisoli SCAWS-G2, genome GCF_004208415.1 (Chloroflexota); 9 of 46 orthologous groups of one pathway present.

- Csm3, CRISPR-Cas system type III CSM-effector complex subunit Csm3, RAMP superfamily Cas7 group (COG1337): EPA93_RS22810 (WP_129889716.1, 252 aa), EPA93_RS22825 (WP_129889718.1, 359 aa), EPA93_RS22830 (WP_129889719.1, 299 aa), EPA93_RS22850 (WP_129889723.1, 262 aa)
- Cas10, CRISPR/Cas system-associated protein Cas10, large subunit of type III CRISPR-Cas systems, contains HD superfamily nuclease domain (COG1353): EPA93_RS22855 (WP_129889724.1, 607 aa)
- Cas4, CRISPR/Cas system-associated exonuclease Cas4, RecB family (COG1468): EPA93_RS27185 (WP_165423422.1, 1215 aa), EPA93_RS38205 (WP_129892555.1, 188 aa)
- Csa3, CRISPR-associated protein Csa3, CARF domain (COG3415): EPA93_RS00010 (WP_165422755.1, 128 aa), EPA93_RS00070 (WP_129885072.1, 521 aa), EPA93_RS00085 (WP_129885075.1, 170 aa), EPA93_RS00105 (WP_242527294.1, 155 aa), EPA93_RS06570 (WP_129886283.1, 166 aa), EPA93_RS06590 (WP_129886287.1, 524 aa), EPA93_RS07050 (WP_129886371.1, 162 aa), EPA93_RS15570 (WP_129888390.1, 514 aa), EPA93_RS15635 (WP_165423149.1, 175 aa), EPA93_RS49815 (WP_242527418.1, 189 aa)
- Cas6a, CRISPR/Cas system endoribonuclease Cas6, RAMP superfamily (COG5551): EPA93_RS12225 (WP_129887789.1, 224 aa), EPA93_RS34315 (WP_129891834.1, 309 aa), EPA93_RS40215 (WP_129892932.1, 318 aa)
- Cas10d, CRISPR-Cas system type I-D effector complex large subunit Cas10d/Csc3, contains HD superfamily nuclease domain (COG5930): EPA93_RS34300 (WP_129891831.1, 1075 aa), EPA93_RS36225 (WP_129892192.1, 196 aa)
- Csc1gr5, CRISPR-Cas system type I-D effector complex subunit Csc1, RAMP superfamily Cas5 group (COG5947): EPA93_RS34310 (WP_165423590.1, 242 aa)
- Csc2gr7, CRISPR-Cas system type I-D effector complex subunit Csc2, RAMP superfamily Cas7 group (COG5948): EPA93_RS34305 (WP_129891832.1, 338 aa)
- Csx10gr5, CRISPR-Cas system type II-D effector complex subunit Csx10, RAMP superfamily Cas5 group (COG5950): EPA93_RS22845 (WP_129889722.1, 457 aa)
Not found in this genome: Cas3 (COG1203), Csm5 (COG1332), Cmr4 (COG1336), Cas2 (COG1343), Cmr1 (COG1367), Csm2 (COG1421), Csx1 (COG1517), Cas1 (COG1518), Csm4 (COG1567), Cas6 (COG1583), Cmr6 (COG1604), Cas5 (COG1688), Cmr3 (COG1769), Cas7 (COG1857), Cas3 (COG2254), Cmr5 (COG3337), Cas9 (COG3513), Cas7 (COG3649), Csm6 (COG4006), Cas4 (COG4343), Cas12a (COG5931), Cas3f (COG5932), Cas5f (COG5933), Cas6e (COG5934), Cas6f (COG5935), Cas7f (COG5936), Cas8a4 (COG5937), Cas8b1 (COG5938), Cas8b2 (COG5939), Cas8b3 (COG5940), Cas8c (COG5941), Cas8e (COG5942), Cas8f (COG5943), Cas8g1 (COG5944), Csb1gr7 (COG5945), Csb5gr5 (COG5946), Cse2gr11 (COG5949)

Pathway or system: CRISPR-Cas system.
